Organism: Sphingomonas montanisoli. Proteins placed by automatic annotation (unreviewed entries).

Sub-pathway: adenosylcobalamin from cob(II)yrinate a,c-diamide
Step 2 of 7: corrinoid adenosyltransferase (EC 2.5.1.17). Genes: FYJ91_16200 (A0A5D9C903), cobO (FYJ91_09520, A0A5D9C9G5)
  2 cob(II)yrinate a,c diamide + reduced [electron-transfer flavoprotein] + 2 ATP = 2 adenosylcob(III)yrinate a,c-diamide + 2 triphosphate + oxidized [electron-transfer flavoprotein] + 3 H(+) [RHEA:11528]
  2 cob(II)alamin + reduced [electron-transfer flavoprotein] + 2 ATP = 2 adenosylcob(III)alamin + 2 triphosphate + oxidized [electron-transfer flavoprotein] + 3 H(+) [RHEA:28671]
Step 5 of 7: adenosylcobinamide-phosphate guanylyltransferase (EC 2.7.7.62); adenosylcobinamide kinase (EC 2.7.1.156). Genes: cobU (FYJ91_13295, A0A5D9C7C2)
  adenosylcob(III)inamide phosphate + GTP + H(+) = adenosylcob(III)inamide-GDP + diphosphate [RHEA:22712]
  adenosylcob(III)inamide + GTP = adenosylcob(III)inamide phosphate + GDP + H(+) [RHEA:15765]
  adenosylcob(III)inamide + ATP = adenosylcob(III)inamide phosphate + ADP + H(+) [RHEA:15769]
Step 7 of 7: adenosylcobinamide-GDP ribazoletransferase (EC 2.7.8.26). Genes: cobS (FYJ91_13280, A0A5D9C3T4)
  alpha-ribazole 5'-phosphate + adenosylcob(III)inamide-GDP = adenosylcob(III)alamin 5'-phosphate + GMP + H(+) [RHEA:23560]
  alpha-ribazole + adenosylcob(III)inamide-GDP = adenosylcob(III)alamin + GMP + H(+) [RHEA:16049]

Not placed at a step:
Other members. Genes: cobD (FYJ91_13290, A0A5D9C2I6), cobQ (FYJ91_06050, A0A5D9C6U4)

Pathway: adenosylcobalamin biosynthesis (cofactor biosynthesis) in Sphingomonas montanisoli.
